Sphingolipid metabolism in Casuarius casuarius

Class: Lipid metabolism. Proteins placed by automatic annotation (unreviewed entries).

Member: sphingomyelin phosphodiesterase (EC 3.1.4.12). Genes: Smpd3 (CASCAS_R05476, A0A7K8NJC8)
  a sphingomyelin + H2O = phosphocholine + an N-acylsphing-4-enine + H(+) [RHEA:19253]
  an N-(acyl)-sphingosylphosphocholine + H2O = an N-acyl-sphingoid base + phosphocholine + H(+) [RHEA:45300]
  1-hexadecanoyl-sn-glycero-3-phosphocholine + H2O = 1-hexadecanoyl-sn-glycerol + phosphocholine + H(+) [RHEA:41119]
  1-O-octadecyl-sn-glycero-3-phosphocholine + H2O = 1-O-octadecyl-sn-glycerol + phosphocholine + H(+) [RHEA:39923]
  a sphingosylphosphocholine + H2O = a sphingoid base + phosphocholine + H(+) [RHEA:45296]
  N-(hexadecanoyl)-sphing-4-enine-1-phosphocholine + H2O = N-hexadecanoylsphing-4-enine + phosphocholine + H(+) [RHEA:45644]
  N-(tetracosanoyl)-sphing-4-enine-1-phosphocholine + H2O = N-tetracosanoyl-sphing-4-enine + phosphocholine + H(+) [RHEA:45324]
  N-(15Z-tetracosenoyl)sphing-4-enine-1-phosphocholine + H2O = N-(15Z-tetracosenoyl)-sphing-4-enine + phosphocholine + H(+) [RHEA:45320]
Member: ceramidase (EC 3.5.1.23). Genes: Acer2 (CASCAS_R02889, A0A7K8NLF5), Acer3 (CASCAS_R09754, A0A7K8NMG5), Acer1 (CASCAS_R09663, A0A7K8NSL2)
  an N-acylsphing-4-enine + H2O = sphing-4-enine + a fatty acid [RHEA:20856]
  N-(9Z-octadecenoyl)-sphing-4-enine + H2O = sphing-4-enine + (9Z)-octadecenoate [RHEA:41299]
  an N-acylsphinganine + H2O = sphinganine + a fatty acid [RHEA:33551]
Member. Genes: Cers6 (CASCAS_R10396, A0A7K8N095), Cers3 (CASCAS_R05416, A0A7K8NCB4), Cers4 (CASCAS_R14101, A0A7K8NS71), Cers1 (CASCAS_R08598, A0A7K8NUH6), Cers5 (CASCAS_R09855, A0A7K8NVF7), Cers2 (CASCAS_R08476, A0A7K8NVF8)
  sphinganine + octadecanoyl-CoA = N-(octadecanoyl)-sphinganine + CoA + H(+) [RHEA:36547]
Member. Genes: Ugcg_1 (CASCAS_R11510, A0A7K8NWR4)
  UDP-alpha-D-xylose + an N-acylsphing-4-enine = a beta-D-xylosyl-(1<->1')-N-acylsphing-4-enine + UDP + H(+) [RHEA:70243]
  N-(9Z-octadecenoyl)-sphing-4-enine + UDP-alpha-D-xylose = beta-D-xylosyl-(1<->1')-N-(9Z-octadecenoyl)-sphing-4-enine + UDP + H(+) [RHEA:70247]
Member. Genes: Ugcg_0 (CASCAS_R02775, A0A7K8NGE7)
  N-(9Z-octadecenoyl)-sphing-4-enine + UDP-alpha-D-xylose = beta-D-xylosyl-(1<->1')-N-(9Z-octadecenoyl)-sphing-4-enine + UDP + H(+) [RHEA:70247]
  UDP-alpha-D-xylose + an N-acylsphing-4-enine = a beta-D-xylosyl-(1<->1')-N-acylsphing-4-enine + UDP + H(+) [RHEA:70243]
Other members. Genes: Sptssb_0 (CASCAS_R02580, A0A7K8NGL0), Sptssb_1 (CASCAS_R05636, A0A7K8NGS8)
